Organism: Mus musculus (translated from human by orthology)
Evidence: text mining, prediction, high-throughput screens or automatic expansion of pathway diagrams; not curated as such by hand

Text-mined or predicted regulation:
Transcription factors without a cited paper, each regulates transcription of [this gene product]: Cebpa, Ctcf, Mitf [PAZAR, DoRothEA confidence D]; Ep300, Fosl2, Foxa1, Foxa2, Hdac2, Hey1, Hnf4g, Jund, Rxra, Sp1, Tbp, Tcf4 [ENCODE-distal]; Hnf4a [ENCODE-distal, PAZAR, DoRothEA confidence D]

Target: Apol11a
Identifier: E9PZG0